Organism: Allosphingosinicella ginsenosidimutans. Proteins placed by automatic annotation (unreviewed entries).

Sub-pathway: L-glutamate and succinate from L-arginine
Step 2 of 5: N-succinylarginine dihydrolase (EC 3.5.3.23). Genes: astB (FRZ32_13095, A0A5C6TW82)
  N(2)-succinyl-L-arginine + 2 H2O + 2 H(+) = N(2)-succinyl-L-ornithine + 2 NH4(+) + CO2 [RHEA:19533]

Pathway: L-arginine degradation via AST pathway (amino-acid degradation) in Allosphingosinicella ginsenosidimutans.
